# Phosphotransferase system (PTS) - Wansuia hejianensis
KEGG pathway whj02060
Organism: Wansuia hejianensis (Prokaryotes > Bacteria > Clostridia > Wansuia)
Projected from a reference pathway through KEGG orthologs, so not all of it need apply to this organism.
Class: Environmental Information Processing > Membrane transport

## Interactions and regulation (reference wiring, genes placed by orthology)
ptsP activates H9Q79_08390 [ptsH]/H9Q79_08610 [ptsH]/H9Q79_16725 [ptsH] by phosphorylation.
H9Q79_08390 [ptsH]/H9Q79_08610 [ptsH]/H9Q79_16725 [ptsH] activates H9Q79_08620 [scrA] by phosphorylation.
H9Q79_08620 [scrA] is linked to Sucrose 6-phosphate (relation type not given).
pfkB is linked to beta-D-Fructose 1,6-bisphosphate (relation type not given).
Sucrose is linked to H9Q79_08620 [scrA] (relation type not given).

## Genes
ptsP (H9Q79_08605): phosphoenolpyruvate--protein phosphotransferase [K08483; EC 2.7.3.9]
H9Q79_08390: HPr family phosphocarrier protein [K02784]
H9Q79_08610: HPr family phosphocarrier protein [K02784]
H9Q79_16725: HPr family phosphocarrier protein [K02784]
H9Q79_08620: PTS glucose transporter subunit IIA [K02810; EC 2.7.1.211]
pfkB (H9Q79_11955): 1-phosphofructokinase [K00882; EC 2.7.1.56]
pfkB (H9Q79_16090): 1-phosphofructokinase [K00882; EC 2.7.1.56]
pfkB (H9Q79_17115): 1-phosphofructokinase [K00882; EC 2.7.1.56]
